Organism: Malus domestica
Source: MapMan bin assignment (PLAZA 5.0)

Genes assigned to this bin (2):
- MD05G1186000
- MD10G1174100

MapMan bin: Protein modification > S-nitrosylation > S-nitrosoglutathione reductase (GSNOR)
Identifier: 18.7.1
Parent bin: Protein modification > S-nitrosylation
